One subsystem of 2763667.3 (emmamglass/ProbioticsAndWomensHealth), a genome-scale metabolic model of Wansuia hejianensis: 25 reactions and 64 genes.
The model file names no subsystems; reactions are grouped by the subsystem or pathway that their identifiers have in BiGG, VMH, KEGG or MetaCyc, so a group may be only a fragment of its pathway.
The model names genes by KEGG entries, such as cale:FDN13_09630. These are probably homologs, not this organism's own genes.

- L-Lyxulose ⇌ L-Lyxose in the cytosol. L-Lyxose Aldose-Ketose-Isomerase (EC 5.3.1.-), encoded by cale:FDN13_09630.
- D-Mannonate → 2-keto-3-deoxygluconate + H2O in the cytosol. D-mannonate hydro-lyase (EC 4.2.1.8), encoded by eel:EUBELI_20595 or rgn:RGna_15150 or lacy:A4V08_34365 or hsd:SD1D_1827.
- NAD + 2-keto-3-deoxygluconate ⇌ 2,5-Diketo-3-deoxy-D-gluconate + NADH + H+ in the cytosol. 2-Dehydro-3-deoxy-D-gluconate:NAD+ 5-oxidoreductase (EC 1.1.1.125, 1.1.1.127), encoded by hmu:Hmuk_1466 or lali:LA20249_07490 or fmg:HYN48_00315 or lacy:A4V08_34395.
- Xylitol + NAD ⇌ D-Lyxulose + NADH + H+ in the cytosol. 2,3-cis-polyol(DPN) dehydrogenase (C3-5) (EC 1.1.1.9), encoded by rbar:AWN76_005500 or ruk:A4V00_07335 or capr:EQM14_04470 or dru:Desru_3134 or arf:AR1Y2_2518 or fpla:A4U99_13685 or pow:IJ21_48310 or bacq:DOE78_11660 or ypa:YPA_1997 or cpas:Clopa_4029 or lacy:A4V08_11480 or rto:RTO_09070 or puf:UFO1_1233.
- ATP + D-Lyxulose ⇌ ADP + H+ + D-Xylulose5-phosphate in the cytosol. Xylulokinase (EC 2.7.1.17), encoded by blau:DQQ01_12985 or elm:ELI_1592 or cmiu:B1H56_02055 or emt:CPZ25_011405 or ppsc:EHS13_29675 or pib:BBD41_01820 or rum:CK1_37870 or vbs:EGM51_07865 or elm:ELI_3998 or emt:CPZ25_004005 or hti:HTIA_2231.
- L-ribulose-5-phosphate ⇌ D-Xylulose5-phosphate in the cytosol. L-ribulose-5-phosphate 4-epimerase (EC 5.1.3.4), encoded by lacy:A4V08_22450 or rix:RO1_27600 or ere:EUBREC_0669 or rob:CK5_33080.
- D-Lyxulose ⇌ alpha-D-Lyxose in the cytosol. D-Lyxose aldose-ketose-isomerase (EC 5.3.1.15), encoded by bpro:PMF13cell1_01922 or byl:A4V09_04725.
- NADP + D-Lyxitol ⇌ NADPH + H+ + D-Lyxulose in the cytosol. D-arabinitol:NADP+ oxidoreductase (EC 1.1.1.287), encoded by mrb:Mrub_2061 or obj:EIO64_11180.
- 3-Dehydro-L-gulonate + ATP ⇌ ADP + H+ + 3-keto-L-gulonate-6-phosphate in the cytosol. ATP:3-dehydro-L-gulonate 6-phosphotransferase (EC 2.7.1.53), encoded by lacy:A4V08_11825.
- L-Lyxulose + ATP ⇌ L-Xylulose 5-phosphate + ADP + H+ in the cytosol. ATP:L-xylulose 5-phosphotransferase (EC 2.7.1.53), encoded by lacy:A4V08_11825.
- L-ribulose-5-phosphate ⇌ L-Xylulose 5-phosphate in the cytosol. Ribulose Phosphate 3 Epimerase (EC 5.-.-.-, 5.1.3.1, 5.1.3.22), encoded by hhy:Halhy_2281 or plut:EI981_02615 or tim:GMBLW1_43610 or rgn:RGna_07615 or coh:EAV92_15540.
- 2-Dehydro-3-deoxy-D-xylonate ⇌ Glycolaldehyde + Pyruvate in the cytosol. 2-Dehydro-3-Deoxy-D-Pentonate Glycolaldehyde-Lyase (Pyruvate-Forming) (EC 4.1.2.28), encoded by rob:CK5_12740 or mart:BTR34_16285.
- L-Xylulose 1-phosphate ⇌ Glycerone-phosphate + Glycolaldehyde in the cytosol. L-Xylulose 1-Phosphate Glycolaldehyde-Lyase (Glycerone-Phosphate-Forming) (EC 4.1.2.19), encoded by blab:EYS05_16070.
- D-Lyxitol + NADP ⇌ alpha-D-Ribulose + NADPH + H+ in the cytosol. D-arabinitol:NADP+ oxidoreductase (EC 1.1.1.287), encoded by mrb:Mrub_2061 or obj:EIO64_11180.
- alpha-D-Ribulose + ATP ⇌ ADP + H+ + D-Ribulose5-phosphate in the cytosol. ATP:D-ribulose 5-phosphotransferase (EC 2.7.1.16), encoded by lpl:lp_3556.
- beta-D-Xylose + NADP ⇌ D-Xylonolactone + NADPH + H+ in the cytosol. D-xylose:NADP+ 1-oxidoreductase (EC 1.1.1.179), encoded by pkb:B4V02_20495 or bha:BH3843.
- NAD + beta-D-Xylose ⇌ NADH + H+ + D-Xylonolactone in the cytosol. D-xylose:NAD+ 1-oxidoreductase (EC 1.1.1.121), encoded by bha:BH3843.
- UTP + Glucose-1-phosphate ⇌ PPi + UDP-glucose in the cytosol. GALU (EC 2.7.7.9), encoded by hrb:Hrubri_2050.
- Gulonate + NADP ⇌ Glucuronate + NADPH + H+ in the cytosol. Glucuronate reductase (EC 1.1.1.19), encoded by anr:Ana3638_08815.
- ATP + L-Lyxulose ⇌ L-Xylulose 1-phosphate + ADP + H+ in the cytosol. Atp:L-Xylulose 1-Phosphotransferase (EC 2.7.1.5), encoded by rob:CK5_18710 or cmiu:B1H56_07200.
- D-Mannonate + NAD ⇌ D-Fructuronate + NADH + H+ in the cytosol. D-Mannonate:NAD+ 5-oxidoreductase (EC 1.1.1.57), encoded by rix:RO1_34380 or tbe:Trebr_0091 or cbei:LF65_00639.
- L-Ribulose + ATP ⇌ L-ribulose-5-phosphate + ADP + H+ in the cytosol. ATP:L-ribulose 5-phosphotransferase (EC 2.7.1.16), encoded by lpl:lp_3556.
- D-Altronate + NAD ⇌ D-Tagaturonate + NADH + H+ in the cytosol. D-Altronate:NAD+ 3-oxidoreductase (EC 1.1.1.58), encoded by sgp:SpiGrapes_3179.
- 2,5-Dioxopentanoate + H2O + NADP ⇌ NADPH + 2-Oxoglutarate + 2 H+ in the cytosol. 2,5-dioxopentanoate:NADP+ 5-oxidoreductase (EC 1.2.1.26, 1.2.1.3), encoded by rum:CK1_37570 or cpor:BED41_00575.
- D-Altronate → H2O + 2-keto-3-deoxygluconate in the cytosol. D-Altronate Hydro-Lyase (2-Dehydro-3-Deoxy-D-Gluconate-Forming) (EC 4.2.1.7), encoded by ccel:CCDG5_0572.

Subsystem: Pentose and glucuronate interconversions